Bacterial secretion system - Thalassospira indica
KEGG pathway tii03070
Organism: Thalassospira indica (Prokaryotes > Bacteria > Alphaproteobacteria > Thalassospira)
Genes are placed on KEGG's reference pathway by orthology. The organism may not use every step.
Only part of this genome's gene assignments is listed here.
Class: Environmental Information Processing > Membrane transport

Genes:
  secA (DY252_03765): preprotein translocase subunit SecA [K03070; EC 7.4.2.8]
  secB (DY252_01500): preprotein translocase subunit SecB [K03071]
  secE (DY252_08905): preprotein translocase subunit SecE [K03073]
  secG (DY252_13220): preprotein translocase subunit SecG [K03075]
  secY (DY252_09070): preprotein translocase subunit SecY [K03076]
  DY252_19945: signal recognition particle protein [K03106; EC 3.6.5.4]
  ftsY (DY252_18390): fused signal recognition particle receptor [K03110]
  tatA (DY252_12155): sec-independent protein translocase protein TatA [K03116]
  tatB (DY252_12160): sec-independent protein translocase protein TatB [K03117]
  tatC (DY252_12165): sec-independent protein translocase protein TatC [K03118]
  yajC (DY252_12195): preprotein translocase subunit YajC [K03210]
  yidC (DY252_18415): YidC/Oxa1 family membrane protein insertase [K03217]
